Pathway: C5-Branched dibasic acid metabolism - Marinimicrobium sp. C6131
KEGG pathway mke00660
Organism: Marinimicrobium sp. C6131 (Prokaryotes > Bacteria > other Gammaproteobacteria > Marinimicrobium)
Derived from the reference map by orthology, which does not show that the pathway is active here.
Class: Metabolism > Carbohydrate metabolism

Isoleucine biosynthesis, pyruvate => 2-oxobutanoate (module M00535, partly present)
1. Pyruvate => (R)-2-Methylmalate. Reaction R07399. No gene is listed for this step.
2. (R)-2-Methylmalate <=> 2-Methylmaleate. (R)-2-Methylmalate <=> 2-Methylmaleate + H2O (R03896, EC 4.2.1.35). Catalysed by 3-isopropylmalate/(R)-2-methylmalate dehydratase large subunit: leuC (OOT55_06170); 3-isopropylmalate/(R)-2-methylmalate dehydratase small subunit: leuD (OOT55_06165).
3. 2-Methylmaleate <=> D-erythro-3-Methylmalate. 2-Methylmaleate + H2O <=> D-erythro-3-Methylmalate (R03898, EC 4.2.1.35). Catalysed by 3-isopropylmalate/(R)-2-methylmalate dehydratase large subunit: leuC; 3-isopropylmalate/(R)-2-methylmalate dehydratase small subunit: leuD.
4. D-erythro-3-Methylmalate <=> 2-Oxobutanoate. 2-Oxobutanoate + CO2 + NADH + H+ <=> D-erythro-3-Methylmalate + NAD+ (R00994, EC 1.1.1.85). Catalysed by 3-isopropylmalate dehydrogenase: leuB (OOT55_06160).

Further reactions
* Pyruvate => (S)-2-Acetolactate. (S)-2-Acetolactate + CO2 <=> 2 Pyruvate (R00226, EC 2.2.1.6). Catalysed by acetolactate synthase I/II/III large subunit: OOT55_01220; acetolactate synthase I/III small subunit: ilvN (OOT55_01225).
* Itaconate <=> Itaconyl-CoA. ATP + Itaconate + CoA <=> ADP + Orthophosphate + Itaconyl-CoA (R02404, EC 6.2.1.5). Catalysed by succinyl-CoA synthetase alpha subunit: sucD (OOT55_06640); succinyl-CoA synthetase beta subunit: sucC (OOT55_06645).
